Peroxisome - Streptomonospora nanhaiensis
KEGG pathway snah04146
Organism: Streptomonospora nanhaiensis (Prokaryotes > Bacteria > Actinomycetota > Streptomonospora)
Projected from a reference pathway through KEGG orthologs, so not all of it need apply to this organism.
Class: Cellular Processes > Transport and catabolism

Genes:
  OUQ99_27100: CaiB/BaiF CoA-transferase family protein [K01796; EC 5.1.99.4]
  OUQ99_02800: hypothetical protein [K00232; EC 1.3.3.6]
  OUQ99_08185: acyl-CoA dehydrogenase family protein [K00232; EC 1.3.3.6]
  OUQ99_07235: long-chain fatty acid--CoA ligase [K01897; EC 6.2.1.3]
  OUQ99_08545: long-chain fatty acid--CoA ligase [K01897; EC 6.2.1.3]
  OUQ99_22525: long-chain fatty acid--CoA ligase [K01897; EC 6.2.1.3]
  nudC (OUQ99_05020): NAD(+) diphosphatase [K03426; EC 3.6.1.22]
  OUQ99_25835: FAD-binding oxidoreductase [K00803; EC 2.5.1.26]
  OUQ99_12360: aminotransferase class V-fold PLP-dependent enzyme [K00830; EC 2.6.1.44, 2.6.1.45, 2.6.1.51]
  OUQ99_16265: alanine--glyoxylate aminotransferase family protein [K00830; EC 2.6.1.44, 2.6.1.45, 2.6.1.51]
  OUQ99_04380: NADP-dependent isocitrate dehydrogenase [K00031; EC 1.1.1.42]
  OUQ99_22240: hydroxymethylglutaryl-CoA lyase [K01640; EC 4.1.3.4]
  OUQ99_00115: catalase [K03781; EC 1.11.1.6]
  OUQ99_10900: catalase [K03781; EC 1.11.1.6]
  OUQ99_30055: catalase [K03781; EC 1.11.1.6]
  OUQ99_01830: superoxide dismutase family protein [K04565; EC 1.15.1.1]
  OUQ99_24110: superoxide dismutase [K04564; EC 1.15.1.1]
